Organism: Yersinia pestis CO92
Source: YPES214092Cyc 21.5 (computationally predicted pathway/genome database)

Reactions in order:
1. coenzyme A + acetate + ATP => acetyl-CoA + diphosphate + AMP (EC 6.2.1.1)
   enzyme: acetyl-CoA synthetase, encoded by acs (YPO0253)

Genes (1): acs

Pathway name: acetate conversion to acetyl-CoA

Identifier: PWY0-1313
Pathway class: Carboxylates Degradation
Part of: superpathway of acetate utilization and formation
Evidence: computational
